# Solute transport > carrier-mediated transport > MFS superfamily > SP family

Organism: Asparagus officinalis
Source: MapMan bin assignment (PLAZA 5.0)

Solute transport > carrier-mediated transport > MFS superfamily > SP family > hexose transporter (SGB/GlcT) (4):
- evm.TU.AsparagusV1_05.1894.V1.1
- evm.TU.AsparagusV1_06.732.V1.1
- evm.TU.AsparagusV1_01.1759.V1.1
- evm.TU.AsparagusV1_03.3071.V1.1

Solute transport > carrier-mediated transport > MFS superfamily > SP family > hexose transporter (VGT) (1):
- evm.TU.AsparagusV1_04.964.V1.1

Solute transport > carrier-mediated transport > MFS superfamily > SP family > inositol transporter (INT) (3):
evm.TU.AsparagusV1_06.1887.V1.1, evm.TU.AsparagusV1_07.3434.V1.1, evm.TU.AsparagusV1_09.430.V1.1

Solute transport > carrier-mediated transport > MFS superfamily > SP family > monosaccharide transporter (AZT) (3):
evm.TU.AsparagusV1_01.1031.V1.1 evm.TU.AsparagusV1_04.413.V1.1 evm.TU.AsparagusV1_10.1796.V1.1

Solute transport > carrier-mediated transport > MFS superfamily > SP family > monosaccharide transporter (ERD6) (3):
evm.TU.AsparagusV1_05.1222.V1.1, evm.TU.AsparagusV1_07.927.V1.1, evm.TU.AsparagusV1_07.928.V1.1

Solute transport > carrier-mediated transport > MFS superfamily > SP family > monosaccharide transporter (STP) (12):
evm.TU.AsparagusV1_07.3721.V1.1, evm.TU.AsparagusV1_08.804.V1.1, evm.TU.AsparagusV1_05.565.V1.1, evm.TU.AsparagusV1_08.1210.V1.1, evm.TU.AsparagusV1_03.1480.V1.1, evm.TU.AsparagusV1_05.1950.V1.1, evm.TU.AsparagusV1_03.848.V1.1, evm.TU.AsparagusV1_04.454.V1.1, evm.TU.AsparagusV1_09.1640.V1.1, evm.TU.AsparagusV1_06.275.V1.1, evm.TU.AsparagusV1_08.335.V1.1, evm.TU.AsparagusV1_08.2761.V1.1

Solute transport > carrier-mediated transport > MFS superfamily > SP family > polyol/monosaccharide transporter (PLT) (2):
evm.TU.AsparagusV1_03.2621.V1.1, evm.TU.AsparagusV1_07.2132.V1.1

Identifier: 24.2.2.1
Parent bin: Solute transport > carrier-mediated transport > MFS superfamily
Child terms with annotated genes: Solute transport > carrier-mediated transport > MFS superfamily > SP family > hexose transporter (SGB/GlcT) (4); Solute transport > carrier-mediated transport > MFS superfamily > SP family > hexose transporter (VGT) (1); Solute transport > carrier-mediated transport > MFS superfamily > SP family > inositol transporter (INT) (3); Solute transport > carrier-mediated transport > MFS superfamily > SP family > monosaccharide transporter (AZT) (3); Solute transport > carrier-mediated transport > MFS superfamily > SP family > monosaccharide transporter (ERD6) (3); Solute transport > carrier-mediated transport > MFS superfamily > SP family > monosaccharide transporter (STP) (12); Solute transport > carrier-mediated transport > MFS superfamily > SP family > polyol/monosaccharide transporter (PLT) (2)
